beta-Alanine metabolism - Caenorhabditis remanei (nematode)
KEGG pathway crq00410
Organism: Caenorhabditis remanei (nematode) (Eukaryotes > Animals > other Ecdysozoa > Nematodes)
Genes are placed on KEGG's reference pathway by orthology. The organism may not use every step.
Class: Metabolism > Metabolism of other amino acids

[Pyrimidine degradation, uracil => beta-alanine, thymine => 3-aminoisobutanoate (module M00046, complete in this genome)]
1. Uracil <=> 5,6-Dihydrouracil. 5,6-Dihydrouracil + NADP+ <=> Uracil + NADPH + H+ (R00978, EC 1.3.1.2). Catalysed by dihydropyrimidine dehydrogenase (NADP+): GCK72_024429.
2. 5,6-Dihydrouracil <=> 3-Ureidopropionate. 5,6-Dihydrouracil + H2O <=> 3-Ureidopropionate (R02269, EC 3.5.2.2). Catalysed by dihydropyrimidinase: GCK72_000187, GCK72_014410.
3. 3-Ureidopropionate <=> beta-Alanine. 3-Ureidopropionate + H2O <=> beta-Alanine + CO2 + Ammonia (R00905, EC 3.5.1.6). Catalysed by beta-ureidopropionase: GCK72_006218.
4. New starting compound: Thymine => (R)-5,6-Dihydrothymine. (R)-5,6-Dihydrothymine + NADP+ <=> Thymine + NADPH + H+ (R01415, EC 1.3.1.2). Catalysed by dihydropyrimidine dehydrogenase (NADP+): GCK72_024429.
5. (R)-5,6-Dihydrothymine => (R)-3-Ureidoisobutyrate. (R)-5,6-Dihydrothymine + H2O <=> (R)-3-Ureidoisobutyrate (R03055, EC 3.5.2.2). Catalysed by dihydropyrimidinase: GCK72_000187, GCK72_014410.
6. (R)-3-Ureidoisobutyrate => (R)-3-Amino-2-methylpropanoate. (R)-3-Ureidoisobutyrate + H2O <=> (R)-3-Amino-2-methylpropanoate + CO2 + Ammonia (R04666, EC 3.5.1.6). Catalysed by beta-ureidopropionase: GCK72_006218.

[Malonate semialdehyde pathway, propanoyl-CoA => acetyl-CoA (module M00013, partly present)]
1. Propanoyl-CoA <=> Propenoyl-CoA. Propanoyl-CoA + Oxygen <=> Propenoyl-CoA + Hydrogen peroxide (R12356, EC 1.3.3.6). Catalysed by acyl-CoA oxidase: GCK72_003415, GCK72_009471, GCK72_013669, GCK72_003416, GCK72_003417, GCK72_003418, GCK72_021981, GCK72_023352.
2. Propenoyl-CoA <=> 3-Hydroxypropionyl-CoA. 3-Hydroxypropionyl-CoA <=> Propenoyl-CoA + H2O (R03045, EC 4.2.1.17). Catalysed by enoyl-CoA hydratase: GCK72_001474, GCK72_009505; enoyl-CoA hydratase / long-chain 3-hydroxyacyl-CoA dehydrogenase: GCK72_002699.
3. 3-Hydroxypropionyl-CoA <=> 3-Hydroxypropanoate. 3-Hydroxypropanoate + CoA <=> 3-Hydroxypropionyl-CoA + H2O (R03158, EC 3.1.2.4). Catalysed by 3-hydroxyisobutyryl-CoA hydrolase: GCK72_010565.
4. 3-Hydroxypropanoate <=> 3-Oxopropanoate. Reaction R01608. No gene is listed for this step.
5. 3-Oxopropanoate => Acetyl-CoA. 3-Oxopropanoate + CoA + NAD+ <=> Acetyl-CoA + CO2 + NADH + H+ (R00705, EC 1.2.1.18, 1.2.1.27). Catalysed by malonate-semialdehyde dehydrogenase (acetylating) / methylmalonate-semialdehyde dehydrogenase: GCK72_005567. Alternatively: 3-Oxopropanoate + CoA + NADP+ <=> Acetyl-CoA + CO2 + NADPH + H+ (R00706, EC 1.2.1.18). Catalysed by malonate-semialdehyde dehydrogenase (acetylating) / methylmalonate-semialdehyde dehydrogenase: GCK72_005567.

[Further reactions]
  beta-Alanine <=> 3-Oxopropanoate. beta-Alanine + 2-Oxoglutarate <=> 3-Oxopropanoate + L-Glutamate (R00908, EC 2.6.1.19). Catalysed by 4-aminobutyrate aminotransferase / (S)-3-amino-2-methylpropionate transaminase: GCK72_014363.
  L-Aspartate => beta-Alanine. L-Aspartate <=> beta-Alanine + CO2 (R00489, EC 4.1.1.15). Catalysed by glutamate decarboxylase: GCK72_010984.
  Malonyl-CoA => Acetyl-CoA. Malonyl-CoA <=> Acetyl-CoA + CO2 (R00233, EC 4.1.1.9). Catalysed by malonyl-CoA decarboxylase: GCK72_010078.
  3-Aminopropanal => beta-Alanine. 3-Aminopropanal + NAD+ + H2O <=> beta-Alanine + NADH + H+ (R00904, EC 1.2.1.3). Catalysed by aldehyde dehydrogenase (NAD+): GCK72_008304, GCK72_017922; aldehyde dehydrogenase family 9 member A1: GCK72_011875, GCK72_009036; aldehyde dehydrogenase family 7 member A1: GCK72_010639.
  4-Aminobutyraldehyde => 4-Aminobutanoate. 4-Aminobutyraldehyde + NAD+ + H2O <=> 4-Aminobutanoate + NADH + H+ (R02549, EC 1.2.1.3). Catalysed by aldehyde dehydrogenase (NAD+): GCK72_008304, GCK72_017922; aldehyde dehydrogenase family 9 member A1: GCK72_011875, GCK72_009036; aldehyde dehydrogenase family 7 member A1: GCK72_010639.

[Modules complete in this genome]
  Pyrimidine degradation, uracil => beta-alanine, thymine => 3-aminoisobutanoate (M00046)
